L-arginine biosynthesis in Ruegeria faecimaris

Class: Amino-acid biosynthesis. Proteins placed by automatic annotation (unreviewed entries).

Sub-pathway: N(2)-acetyl-L-ornithine from L-glutamate
Step 1 of 4: amino-acid N-acetyltransferase (EC 2.3.1.1); glutamate N-acetyltransferase (EC 2.3.1.35). Genes: argJ (SAMN06265380_10619, A0A521DEI4)
  L-glutamate + acetyl-CoA = N-acetyl-L-glutamate + CoA + H(+) [RHEA:24292]
  N(2)-acetyl-L-ornithine + L-glutamate = N-acetyl-L-glutamate + L-ornithine [RHEA:15349]
Step 2 of 4: acetylglutamate kinase (EC 2.7.2.8). Genes: argB (SAMN06265380_11641, A0A521F326)
  N-acetyl-L-glutamate + ATP = N-acetyl-L-glutamyl 5-phosphate + ADP [RHEA:14629]
Step 3 of 4: N-acetyl-gamma-glutamyl-phosphate reductase (EC 1.2.1.38). Genes: argC (SAMN06265380_101669, A0A521B944)
  N-acetyl-L-glutamate 5-semialdehyde + phosphate + NADP(+) = N-acetyl-L-glutamyl 5-phosphate + NADPH + H(+) [RHEA:21588]
Step 4 of 4: acetylornithine transaminase (EC 2.6.1.11). Genes: argD (SAMN06265380_10868, A0A521E0L5)
  N(2)-acetyl-L-ornithine + 2-oxoglutarate = N-acetyl-L-glutamate 5-semialdehyde + L-glutamate [RHEA:18049]

Sub-pathway: carbamoyl phosphate from bicarbonate
Step 1 of 1: carbamoyl-phosphate synthase (glutamine-hydrolyzing) (EC 6.3.5.5). Genes: carA (SAMN06265380_101941, A0A521BMM7)
  hydrogencarbonate + L-glutamine + 2 ATP + H2O = carbamoyl phosphate + L-glutamate + 2 ADP + phosphate + 2 H(+) [RHEA:18633]
  L-glutamine + H2O = L-glutamate + NH4(+) [RHEA:15889]
Step 1 of 1: carbamoyl-phosphate synthase (glutamine-hydrolyzing) (EC 6.3.5.5); carbamoyl-phosphate synthase (ammonia) (EC 6.3.4.16). Genes: carB (SAMN06265380_10468, A0A521CZC1)
  hydrogencarbonate + L-glutamine + 2 ATP + H2O = carbamoyl phosphate + L-glutamate + 2 ADP + phosphate + 2 H(+) [RHEA:18633]
  hydrogencarbonate + NH4(+) + 2 ATP = carbamoyl phosphate + 2 ADP + phosphate + 2 H(+) [RHEA:18029]

Sub-pathway: L-arginine from L-ornithine and carbamoyl phosphate
Step 2 of 3: argininosuccinate synthase (EC 6.3.4.5). Genes: argG (SAMN06265380_10660, A0A521DHF4)
  L-citrulline + L-aspartate + ATP = 2-(N(omega)-L-arginino)succinate + AMP + diphosphate + H(+) [RHEA:10932]
Step 3 of 3: argininosuccinate lyase (EC 4.3.2.1). Genes: argH (SAMN06265380_102139, A0A521C5E5)
  2-(N(omega)-L-arginino)succinate = fumarate + L-arginine [RHEA:24020]
